Organism: Tarenaya hassleriana
Source: MapMan bin assignment (PLAZA 5.0)

Genes assigned to this bin (3):
- THA.LOC104801404
- THA.LOC104823385
- THA.LOC104806599

MapMan bin: Cell wall organisation > cutin and suberin > cuticular lipid formation > monoacylglyceryl ester monomer biosynthesis > cutin sn-glycerol-3-phosphate acyltransferase
Identifier: 21.9.1.5.1
Parent bin: Cell wall organisation > cutin and suberin > cuticular lipid formation > monoacylglyceryl ester monomer biosynthesis
